One subsystem of EMBL GEMs Pedobacter glucosidilyticus DSM 23534, a genome-scale metabolic model of Pedobacter glucosidilyticus DSM 23534: 9 reactions.
The model file names no subsystems; reactions are grouped by the subsystem or pathway that their identifiers have in BiGG, VMH, KEGG or MetaCyc, so a group may be only a fragment of its pathway.

1. FASm220
   3 H+ + (S)-Methylmalonyl-CoA + 2 NADPH + Arachidic acid → CO2 + CoA + H2O + 2 NADP+ + Methyl behenic acid  (cytosol)

2. FASm240
   3 H+ + (S)-Methylmalonyl-CoA + 2 NADPH + Methyl behenic acid → CO2 + CoA + H2O + 2 NADP+ + Dimethyl lignoceric acid  (cytosol)

3. FASm260
   3 H+ + (S)-Methylmalonyl-CoA + 2 NADPH + Dimethyl lignoceric acid → CO2 + CoA + H2O + 2 NADP+ + Tri-methyl hexacosanoate  (cytosol)

4. FASm280
   3 H+ + (S)-Methylmalonyl-CoA + 2 NADPH + Tri-methyl hexacosanoate → CO2 + CoA + H2O + 2 NADP+ + Tetra-methyl octacosanoate  (cytosol)

5. PDIMAS
   2 H+ + 2 Tetra-methyl octacosanoate + Phthiocerol A → 2 H2O + Phthiocerol dimycocerosate A (Mtb)  (cytosol)

6. PREPTHS
   14 H+ + 2 Malonyl-CoA + 2 (S)-Methylmalonyl-CoA + 10 NADPH + Eicosanoyl-ACP (n-C20:0) → 2 CO2 + 4 CoA + 5 H2O + 10 NADP+ + Phthiocerol precursor bound ACP  (cytosol)

7. PREPHACPH
   H2O + Phthiocerol precursor bound ACP → Acyl carrier protein + H+ + Phthiocerol precursor  (cytosol)

8. PHTHDLS
   H+ + Phthiocerol precursor → CO2 + Phthiodolone  (cytosol)

9. PHTHS
   S-Adenosyl-L-methionine + NADPH + Phthiodolone → S-Adenosyl-L-homocysteine + NADP+ + Phthiocerol A  (cytosol)

Subsystem: Membrane Metabolism